A KEGG organism pathway
Organism: Dermochelys coriacea (leatherback sea turtle) (Eukaryotes > Animals > Reptiles > Testudines)
Projected from a reference pathway through KEGG orthologs, so not all of it need apply to this organism.

## Genes
  DNTT (119858613): DNA nucleotidylexotransferase [K00977; EC 2.7.7.31]
  POLL (119858178): DNA polymerase lambda isoform X1 [K03512; EC 2.7.7.7, 4.2.99.-]
  POLM (119848827): DNA-directed DNA/RNA polymerase mu isoform X3 [K03513; EC 2.7.7.7]
  119852321: flap endonuclease-1 [K04799; EC 3.1.-.-]
  FEN1 (119857663): flap endonuclease-1 [K04799; EC 3.1.-.-]
  PRKDC (119850474): DNA-dependent protein kinase catalytic subunit isoform X1 [K06642; EC 2.7.11.1]
  LIG4 (119849625): DNA ligase 4 [K10777; EC 6.5.1.1]
  MRE11 (119849370): double-strand break repair protein MRE11 [K10865]
  RAD50 (119860373): DNA repair protein RAD50 [K10866; EC 3.6.-.-]
  XRCC6 (119848402): ATP-dependent DNA helicase 2 subunit 1 [K10884]
  XRCC5 (119863473): ATP-dependent DNA helicase 2 subunit 2 [K10885]
  XRCC4 (119855516): DNA-repair protein XRCC4 [K10886]
  DCLRE1C (119850717): DNA cross-link repair 1C protein [K10887; EC 3.1.-.-]
  NHEJ1 (119863135): non-homologous end-joining factor 1 [K10980]

Name of this pathway: Non-homologous end-joining - Dermochelys coriacea (leatherback sea turtle)
KEGG pathway dcc03450
Class: Genetic Information Processing > Replication and repair

Nonhomologous end joining (NHEJ) eliminates DNA double-strand breaks (DSBs) by direct ligation. NHEJ involves binding of the KU heterodimer to double-stranded DNA ends, recruitment of DNA-PKcs (MRX complex in yeast), processing of ends, and recruitment of the DNA ligase IV (LIG4)-XRCC4 complex, which brings about ligation. A recent study shows that bacteria accomplish NHEJ using just two proteins (Ku and DNA ligase), whereas eukaryotes require many factors. NHEJ repairs DSBs at all stages of the cell cycle, bringing about the ligation of two DNA DSBs without the need for sequence homology, and so is error-prone.
